Organism: Candidatus Chromulinivorax destructor SeV1, genome GCF_003366055.1 (Other_Bacteria); 1 of 6 orthologous groups of one pathway present.

- SuhB, Archaeal fructose-1,6-bisphosphatase (COG0483; EC 3.1.3.11): C0J27_RS05000 (WP_115586076.1, 259 aa)
Not found in this genome: PpsA (COG0574), PckA (COG1866), PckG (COG1274), Fbp (COG0158), FbpC (COG3855)

Pathway or system: Gluconeogenesis.
